Pentose phosphate pathway in Desulfacinum infernum DSM 9756

Class: Carbohydrate degradation. Proteins placed by automatic annotation (unreviewed entries).

Sub-pathway: D-glyceraldehyde 3-phosphate and beta-D-fructose 6-phosphate from D-ribose 5-phosphate and D-xylulose 5-phosphate (non-oxidative stage)
Step 2 of 3: transaldolase (EC 2.2.1.2). Genes: tal (SAMN02745206_02239, A0A1M5CLT2)
  D-sedoheptulose 7-phosphate + D-glyceraldehyde 3-phosphate = D-erythrose 4-phosphate + beta-D-fructose 6-phosphate [RHEA:17053]
